Organism: Anaerotalea alkaliphila. Proteins placed by automatic annotation (unreviewed entries).

Sub-pathway: formate from pyruvate
Step 1 of 1: formate C-acetyltransferase (EC 2.3.1.54). Genes: pflB (GXN74_01200, A0A7X5KM55), pflB (GXN74_11610, A0A7X5KMW4)
  formate + acetyl-CoA = pyruvate + CoA [RHEA:11844]

Pathway: pyruvate fermentation (fermentation) in Anaerotalea alkaliphila.
